phaeogem Pylaiella littoralis: NAD salvage pathway V (PNC V cycle)
Organism: Pylaiella littoralis
3 reactions and 5 genes.

1. Nicotinate D-ribonucleotide:pyrophosphate phosphoribosyltransferase
   nicotinate + 5-phospho-α-D-ribose 1-diphosphate + ATP + H2O → β-nicotinate D-ribonucleotide + diphosphate + ADP + phosphate  (cytosol)
   Genes: P_littoralis_Contig263_1_3

2. ATP:nicotinamide-nucleotide adenylyltransferase
   β-nicotinate D-ribonucleotide + ATP + H+ → nicotinate adenine dinucleotide + diphosphate  (cytosol)
   Genes: (P_littoralis_Contig235_48_1) or (P_littoralis_Contig548_13_1)

3. Deamido-NAD+:L-glutamine amido-ligase (AMP-forming)
   ATP + nicotinate adenine dinucleotide + L-glutamine + H2O → H+ + L-glutamate + AMP + diphosphate + NAD+  (cytosol)
   Genes: (P_littoralis_Contig603_12_1) or (P_littoralis_Contig1577_2_1)